Organism: Mus musculus (translated from human by orthology)

Regulation collected from pathway and interaction resources:
- Arid3a (AT-rich interactive domain-containing protein 3A) acts on [this gene product] [SPIKE; PMID 12193717]
- Foxp3 (Forkhead box protein P3) regulates transcription of [this gene product] [HTRIdb; PMID 20554955]
- Transcription factors without a cited paper, each regulates transcription of [this gene product]: Arid3a [TFe, DoRothEA confidence A]

Target: Ighv5-16
Identifier: A0A0B4J1P4